Organism: Aspergillus leporis. Proteins placed by automatic annotation (unreviewed entries).

Sub-pathway: L-cysteine from L-homocysteine and L-serine
Step 1 of 2: cystathionine beta-synthase (EC 4.2.1.22). Genes: BDV29DRAFT_183962 (A0A5N5WNA2)
  L-homocysteine + L-serine = L,L-cystathionine + H2O [RHEA:10112]

Pathway: L-cysteine biosynthesis (amino-acid biosynthesis) in Aspergillus leporis.
